A KEGG organism pathway
Organism: Pseudomonas xantholysinigenes (Prokaryotes > Bacteria > other Gammaproteobacteria > Pseudomonas)
The steps and any description are KEGG's general ones. This genome's genes are matched to them by orthology.

## Reaction sequence 1 (genes listed for only part of it)
(1) Phenylacetic acid => Phenylacetyl-CoA. ATP + Phenylacetic acid + CoA <=> AMP + Diphosphate + Phenylacetyl-CoA (R02539, EC 6.2.1.30). Catalysed by phenylacetate-CoA ligase: paaF (HU772_012570), HU772_018320, paaF (HU772_004315).
(2) Phenylacetyl-CoA => 2-(1,2-Epoxy-1,2-dihydrophenyl)acetyl-CoA. Phenylacetyl-CoA + Oxygen + NADPH + H+ <=> 2-(1,2-Epoxy-1,2-dihydrophenyl)acetyl-CoA + H2O + NADP+ (R09838, EC 1.14.13.149). Catalysed by ring-1,2-phenylacetyl-CoA epoxidase subunit PaaA: paaA (HU772_012575); ring-1,2-phenylacetyl-CoA epoxidase subunit PaaB: paaB (HU772_012580); ring-1,2-phenylacetyl-CoA epoxidase subunit PaaC: paaC (HU772_012585); ring-1,2-phenylacetyl-CoA epoxidase subunit PaaD: paaJ (HU772_012590); ring-1,2-phenylacetyl-CoA epoxidase subunit PaaE: paaK (HU772_012595), HU772_018325.
(3) 2-(1,2-Epoxy-1,2-dihydrophenyl)acetyl-CoA <=> 2-Oxepin-2(3H)-ylideneacetyl-CoA (R09837, EC 5.3.3.18). Catalysed by 2-(1,2-epoxy-1,2-dihydrophenyl)acetyl-CoA isomerase: HU772_009695, paaG (HU772_012550).
(4) 2-Oxepin-2(3H)-ylideneacetyl-CoA => 3-Oxo-5,6-dehydrosuberyl-CoA semialdehyde. 2-Oxepin-2(3H)-ylideneacetyl-CoA + H2O <=> 3-Oxo-5,6-dehydrosuberyl-CoA semialdehyde (R09836, EC 3.3.2.12). Catalysed by oxepin-CoA hydrolase / 3-oxo-5,6-dehydrosuberyl-CoA semialdehyde dehydrogenase: paaZ (HU772_012615).
(5) 3-Oxo-5,6-dehydrosuberyl-CoA semialdehyde => 3-Oxo-5,6-dehydrosuberyl-CoA. 3-Oxo-5,6-dehydrosuberyl-CoA semialdehyde + NADP+ + H2O <=> 3-Oxo-5,6-dehydrosuberyl-CoA + NADPH + H+ (R09820, EC 1.2.1.91). Catalysed by oxepin-CoA hydrolase / 3-oxo-5,6-dehydrosuberyl-CoA semialdehyde dehydrogenase: paaZ.
(6) 3-Oxo-5,6-dehydrosuberyl-CoA => 5-Carboxy-2-pentenoyl-CoA. 3-Oxo-5,6-dehydrosuberyl-CoA + CoA <=> 5-Carboxy-2-pentenoyl-CoA + Acetyl-CoA (R09839, EC 2.3.1.223). Catalysed by 2-(1,2-epoxy-1,2-dihydrophenyl)acetyl-CoA isomerase: HU772_009695, paaG.
(7) 5-Carboxy-2-pentenoyl-CoA => (3S)-3-Hydroxyadipyl-CoA. 5-Carboxy-2-pentenoyl-CoA + H2O <=> (3S)-3-Hydroxyadipyl-CoA (R06942, EC 4.2.1.17). Catalysed by enoyl-CoA hydratase: HU772_012545, HU772_015970.
(8) (3S)-3-Hydroxyadipyl-CoA => 3-Oxoadipyl-CoA. (3S)-3-Hydroxyadipyl-CoA + NAD+ <=> 3-Oxoadipyl-CoA + NADH + H+ (R06941, EC 1.1.1.157). Catalysed by 3-hydroxybutyryl-CoA dehydrogenase: paaC (HU772_012555), HU772_014535.
(9) 3-Oxoadipyl-CoA => Succinyl-CoA. Reaction R00829. No gene is listed for this step.

## Further reactions
* 4-Hydroxy-2-oxopentanoate => Acetaldehyde. Acetaldehyde + Pyruvate <=> 4-Hydroxy-2-oxopentanoate (R00750, EC 4.1.3.39). Catalysed by 4-hydroxy 2-oxovalerate aldolase: HU772_006950.
* Phenylacetyl-CoA => Phenylacetic acid. Phenylacetyl-CoA + H2O <=> Phenylacetic acid + CoA (R09840, EC 3.1.2.-). Catalysed by acyl-CoA thioesterase: paaI (HU772_012560).
* Phenylpyruvate <=> L-Phenylalanine. L-Phenylalanine + 2-Oxoglutarate <=> Phenylpyruvate + L-Glutamate (R00694, EC 2.6.1.1, 2.6.1.57, 2.6.1.9). Catalysed by aspartate aminotransferase: HU772_017545; histidinol-phosphate aminotransferase: hisC (HU772_019970); aromatic-amino-acid transaminase: HU772_007615, HU772_014405.
* D-Phenylalanine => Phenylpyruvate. D-Phenylalanine + H2O + Quinone <=> Phenylpyruvate + Ammonia + Hydroquinone (R01374, EC 1.4.5.1). Catalysed by D-amino-acid dehydrogenase: HU772_016940, dadA (HU772_024260).
* Phenylpyruvate => 2-Hydroxyphenylacetate. Phenylpyruvate + Oxygen <=> 2-Hydroxyphenylacetate + CO2 (R01372, EC 1.13.11.27). Catalysed by 4-hydroxyphenylpyruvate dioxygenase: hppD (HU772_011210).
* Phenylacetaldehyde <=> Phenylacetic acid. Phenylacetaldehyde + NAD+ + H2O <=> Phenylacetic acid + NADH + H+ (R02536, EC 1.2.1.39). Catalysed by phenylacetaldehyde dehydrogenase: HU772_012300, HU772_012690.
* 2-Phenylacetamide => Phenylacetic acid. 2-Phenylacetamide + H2O <=> Phenylacetic acid + Ammonia (R02540, EC 3.5.1.4). Catalysed by amidase: HU772_015015.
* L-Phenylalanine => N-Acetyl-L-phenylalanine. Acetyl-CoA + L-Phenylalanine <=> CoA + N-Acetyl-L-phenylalanine (R00693, EC 2.3.1.53). Catalysed by L-phenylalanine/L-methionine N-acetyltransferase: HU772_011630.
* L-Phenylalanine => 2-Phenylacetamide. L-Phenylalanine + Oxygen <=> 2-Phenylacetamide + CO2 (R00698, EC 1.11.1.21). Catalysed by catalase-peroxidase: katG (HU772_014595).
* L-Phenylalanine => Phenethylamine. L-Phenylalanine <=> Phenethylamine + CO2 (R00699, EC 4.1.1.28). Catalysed by aromatic-L-amino-acid/L-tryptophan decarboxylase: HU772_014605.
* Phenethylamine <=> Phenylacetaldehyde. Phenethylamine + Oxygen + H2O <=> Phenylacetaldehyde + Ammonia + Hydrogen peroxide (R02613, EC 1.4.3.4). Catalysed by monoamine oxidase: HU772_022760.
* L-Phenylalanine => L-Tyrosine. Tetrahydrobiopterin + L-Phenylalanine + Oxygen <=> Dihydrobiopterin + L-Tyrosine + H2O (R01795, EC 1.14.16.1). Catalysed by phenylalanine-4-hydroxylase: phhA (HU772_017535).

## Compounds on the reference map, across all species
Pyruvate; Acetyl-CoA; Succinate; L-Phenylalanine; L-Tyrosine; Acetaldehyde; Succinyl-CoA; Fumarate; Phenylpyruvate; trans-Cinnamate; Benzoyl-CoA; Phenylacetyl-CoA; 2-Hydroxy-2,4-pentadienoate; Phenylacetaldehyde; 4-Hydroxyphenylacetate; 3-(2-Hydroxyphenyl)propanoate; trans-2-Hydroxycinnamate; alpha-Oxo-benzeneacetic acid; 3-Oxoadipyl-CoA; D-Phenylalanine; 2-Phenylacetamide; 2-Hydroxy-3-phenylpropenoate; N-Acetyl-L-phenylalanine; 4-Hydroxy-2-oxopentanoate; 3-(2,3-Dihydroxyphenyl)propanoate; Phenylacetylglutamine; 2-Hydroxy-6-oxonona-2,4-diene-1,9-dioate; Phenethylamine; 3-Hydroxyphenylacetate; Phenylacetylglycine; Phenyllactate; Phenylpropanoate; 2-Hydroxyphenylacetate; Phenylethyl alcohol; 2,6-Dihydroxyphenylacetate; Phenylacetic acid; 3-(3-Hydroxyphenyl)propanoic acid; cis-3-(Carboxy-ethyl)-3,5-cyclo-hexadiene-1,2-diol; trans-3-Hydroxycinnamate; cis-3-(3-Carboxyethenyl)-3,5-cyclohexadiene-1,2-diol; trans-2,3-Dihydroxycinnamate; 2-Hydroxy-6-ketononatrienedioate; 5-Carboxy-2-pentenoyl-CoA; (3S)-3-Hydroxyadipyl-CoA; Phenylglyoxylyl-CoA; 3-Oxo-5,6-dehydrosuberyl-CoA; 3-Oxo-5,6-dehydrosuberyl-CoA semialdehyde; 2-Oxepin-2(3H)-ylideneacetyl-CoA; 2-(1,2-Epoxy-1,2-dihydrophenyl)acetyl-CoA

The pathway described above: Phenylalanine metabolism - Pseudomonas xantholysinigenes
KEGG pathway pxn00360
Class: Metabolism > Amino acid metabolism

## Related pathways
* Glycolysis / Gluconeogenesis; Citrate cycle (TCA cycle); Tyrosine metabolism; Benzoate degradation; Phenylalanine, tyrosine and tryptophan biosynthesis; Styrene degradation
